# Nucleotide metabolism > pyrimidines > de novo biosynthesis > aspartate transcarbamoylase

Organism: Setaria viridis
Source: MapMan bin assignment (PLAZA 5.0)

Genes assigned to this bin (1):
- LOC117862218 (aspartate carbamoyltransferase, chloroplastic)

Identifier: 6.2.1.2
Parent bin: Nucleotide metabolism > pyrimidines > de novo biosynthesis
